Organism: Natronococcus occultus SP4. Proteins placed by automatic annotation (unreviewed entries).

Member: coenzyme F420-0:L-glutamate ligase (EC 6.3.2.31); coenzyme F420-1:gamma-L-glutamate ligase (EC 6.3.2.34). Genes: cofE (Natoc_2481, L0K1M3)
  oxidized coenzyme F420-0 + GTP + L-glutamate = oxidized coenzyme F420-1 + GDP + phosphate + H(+) [RHEA:30555]
  oxidized coenzyme F420-1 + GTP + L-glutamate = oxidized coenzyme F420-2 + GDP + phosphate + H(+) [RHEA:30523]
Member: 2-phospho-L-lactate guanylyltransferase (EC 2.7.7.68). Genes: cofC (Natoc_0462, L0JVL1)
  (2S)-2-phospholactate + GTP + H(+) = (2S)-lactyl-2-diphospho-5'-guanosine + diphosphate [RHEA:63424]
Member: 2-phospho-L-lactate transferase (EC 2.7.8.28). Genes: cofD (Natoc_3578, L0K2T4)
  (2S)-lactyl-2-diphospho-5'-guanosine + 7,8-didemethyl-8-hydroxy-5-deazariboflavin = oxidized coenzyme F420-0 + GMP + H(+) [RHEA:63444]
Other members. Genes: Natoc_1263 (L0JWD8), Natoc_1854 (L0K0J3)

Pathway: coenzyme F420 biosynthesis (cofactor biosynthesis) in Natronococcus occultus SP4.
